EMBL GEMs Arthrobacter cupressi CGMCC 1 10783: Cofactor and Prosthetic Group Biosynthesis
Organism: Arthrobacter cupressi CGMCC 1 10783
104 reactions and 92 genes.
The model file names no subsystems; reactions are grouped by the subsystem or pathway that their identifiers have in BiGG, VMH, KEGG or MetaCyc, so a group may be only a fragment of its pathway.

1. 4-aminobenzoate synthase, EC 4.1.3.38
   4-amino-4-deoxychorismate => 4-Aminobenzoate + H+ + Pyruvate  (cytosol)
   Genes: WP_074587410.1

2. Dihydropteroate synthase, EC 2.5.1.15
   4-Aminobenzoate + 6-hydroxymethyl-dihydropterin pyrophosphate => Dihydropteroate + Diphosphate  (cytosol)
   Genes: WP_074588721.1

3. Dihydrofolate synthase, EC 6.3.2.17
   ATP + Dihydropteroate + L-Glutamate => ADP + 7,8-Dihydrofolate + H+ + Phosphate  (cytosol)
   Genes: WP_074591393.1

4. Dihydrofolate reductase, EC 1.5.1.3
   7,8-Dihydrofolate + H+ + Nicotinamide adenine dinucleotide phosphate - reduced <=> Nicotinamide adenine dinucleotide phosphate + 5,6,7,8-Tetrahydrofolate  (cytosol)
   Genes: WP_074587863.1 or WP_074589672.1

5. 1-deoxy-D-xylulose 5-phosphate synthase, EC 2.2.1.7
   Glyceraldehyde 3-phosphate + H+ + Pyruvate => CO2 + 1-deoxy-D-xylulose 5-phosphate  (cytosol)
   Genes: WP_074587582.1

6. 1-deoxy-D-xylulose reductoisomerase, EC 1.1.1.267
   1-deoxy-D-xylulose 5-phosphate + H+ + Nicotinamide adenine dinucleotide phosphate - reduced => 2-C-methyl-D-erythritol 4-phosphate + Nicotinamide adenine dinucleotide phosphate  (cytosol)
   Genes: WP_074589135.1

7. 2-C-methyl-D-erythritol 4-phosphate cytidylyltransferase, EC 2.7.7.60
   2-C-methyl-D-erythritol 4-phosphate + CTP + H+ => 4-(cytidine 5'-diphospho)-2-C-methyl-D-erythritol + Diphosphate  (cytosol)
   Genes: WP_074591221.1

8. 4-(cytidine 5'-diphospho)-2-C-methyl-D-erythritol kinase, EC 2.7.1.148
   4-(cytidine 5'-diphospho)-2-C-methyl-D-erythritol + ATP => 2-phospho-4-(cytidine 5'-diphospho)-2-C-methyl-D-erythritol + ADP + H+  (cytosol)
   Genes: WP_074586414.1

9. 2-C-methyl-D-erythritol 2,4-cyclodiphosphate synthase, EC 4.6.1.12
   2-phospho-4-(cytidine 5'-diphospho)-2-C-methyl-D-erythritol => 2-C-methyl-D-erythritol 2,4-cyclodiphosphate + CMP  (cytosol)
   Genes: WP_074591219.1

10. 2C-methyl-D-erythritol 2,4 cyclodiphosphate dehydratase
   2-C-methyl-D-erythritol 2,4-cyclodiphosphate + Nicotinamide adenine dinucleotide - reduced => 1-hydroxy-2-methyl-2-(E)-butenyl 4-diphosphate + H2O + Nicotinamide adenine dinucleotide  (cytosol)
   Genes: WP_074589139.1

11. 1-hydroxy-2-methyl-2-(E)-butenyl 4-diphosphate reductase (dmpp), EC 1.17.1.2
   H+ + 1-hydroxy-2-methyl-2-(E)-butenyl 4-diphosphate + Nicotinamide adenine dinucleotide - reduced => Dimethylallyl diphosphate + H2O + Nicotinamide adenine dinucleotide  (cytosol)
   Genes: WP_074588330.1 or WP_074589665.1

12. Dimethylallyltranstransferase, EC 2.5.1.1
   Dimethylallyl diphosphate + Isopentenyl diphosphate => Geranyl diphosphate + Diphosphate  (cytosol)
   Genes: WP_084111278.1

13. Geranyltranstransferase, EC 2.5.1.10
   Geranyl diphosphate + Isopentenyl diphosphate => Farnesyl diphosphate + Diphosphate  (cytosol)
   Genes: WP_074586626.1 or WP_084111278.1

14. Octaprenyl pyrophosphate synthase, EC 2.5.1.90
   Farnesyl diphosphate + 5 Isopentenyl diphosphate => All-trans-Octaprenyl diphosphate + 5 Diphosphate  (cytosol)
   Genes: WP_084111278.1

15. 1,4-dihydroxy-2-naphthoate octaprenyltransferase
   1,4-Dihydroxy-2-naphthoate + All-trans-Octaprenyl diphosphate => 2-Demethylmenaquinone 8 + CO2 + H+ + Diphosphate  (cytosol)
   Genes: WP_074587213.1

16. S-adenosylmethione:2-demethylmenaquinone methyltransferase
   2-Demethylmenaquinone 8 + S-Adenosyl-L-methionine => S-Adenosyl-L-homocysteine + H+ + Menaquinone 8  (cytosol)
   Genes: WP_074589528.1 or WP_074591077.1

17. L-aspartate oxidase
   L-Aspartate + Menaquinone 8 => H+ + Iminoaspartate + Menaquinol 8  (cytosol)
   Genes: WP_074589962.1

18. Quinolinate synthase, EC 2.5.1.72
   Dihydroxyacetone phosphate + Iminoaspartate => 2 H2O + Phosphate + Quinolinate  (cytosol)
   Genes: WP_074589960.1

19. Nicotinate-nucleotide diphosphorylase (carboxylating), EC 2.4.2.19
   2 H+ + 5-Phospho-alpha-D-ribose 1-diphosphate + Quinolinate => CO2 + Nicotinate D-ribonucleotide + Diphosphate  (cytosol)
   Genes: WP_074589963.1

20. 1-hydroxy-2-methyl-2-(E)-butenyl 4-diphosphate reductase (ipdp), EC 1.17.1.2
   H+ + 1-hydroxy-2-methyl-2-(E)-butenyl 4-diphosphate + Nicotinamide adenine dinucleotide - reduced => H2O + Isopentenyl diphosphate + Nicotinamide adenine dinucleotide  (cytosol)
   Genes: WP_074588330.1 or WP_074589665.1

21. Pyridoxine 5'-phosphate synthase
   1-deoxy-D-xylulose 5-phosphate + Nicotinamide adenine dinucleotide + O-Phospho-4-hydroxy-L-threonine => CO2 + H+ + 2 H2O + Nicotinamide adenine dinucleotide - reduced + Pyridoxine 5'-phosphate + Phosphate  (cytosol)

22. Pyridoxine 5-phosphate phosphatase, EC 3.1.3.74
   H2O + Pyridoxine 5'-phosphate => Phosphate + Pyridoxine  (cytosol)
   Genes: WP_074588635.1 or WP_074590711.1

23. Thiazole phosphate synthesis
   ATP + L-Cysteine + 1-deoxy-D-xylulose 5-phosphate + L-Tyrosine => 4-Methyl-5-(2-phosphoethyl)-thiazole + L-Alanine + AMP + CO2 + H+ + H2O + Diphosphate + 4-Hydroxy-benzyl alcohol  (cytosol)
   Genes: WP_074588269.1 or WP_074589468.1

24. Thiamine-phosphate diphosphorylase, EC 2.5.1.3
   2-Methyl-4-amino-5-hydroxymethylpyrimidine diphosphate + 4-Methyl-5-(2-phosphoethyl)-thiazole + H+ => Diphosphate + Thiamin monophosphate  (cytosol)
   Genes: WP_074588272.1

25. Thiamine-phosphate kinase, EC 2.7.4.16
   ATP + Thiamin monophosphate => ADP + Thiamine diphosphate  (cytosol)
   Genes: WP_074590093.1

26. 2-oxoglutarate decarboxylase, EC 4.1.1.71
   2-Oxoglutarate + H+ + Thiamine diphosphate => CO2 + Succinate semialdehyde-thiamin diphosphate anion  (cytosol)
   Genes: WP_074587081.1

27. 2-succinyl-6-hydroxy-2,4-cyclohexadiene 1-carboxylate synthase
   Isochorismate + Succinate semialdehyde-thiamin diphosphate anion => 2-Succinyl-6-hydroxy-2,4-cyclohexadiene-1-carboxylate + Pyruvate + Thiamine diphosphate  (cytosol)
   Genes: WP_074587081.1

28. O-succinylbenzoate-CoA synthase, EC 4.2.1.113
   2-Succinyl-6-hydroxy-2,4-cyclohexadiene-1-carboxylate => H2O + O-Succinylbenzoate  (cytosol)
   Genes: WP_074587078.1

29. O-succinylbenzoate-CoA ligase, EC 6.2.1.26
   ATP + Coenzyme A + O-Succinylbenzoate => AMP + Diphosphate + O-Succinylbenzoyl-CoA  (cytosol)
   Genes: WP_074586991.1

30. Naphthoate synthase, EC 4.1.3.36
   O-Succinylbenzoyl-CoA => Coenzyme A + 1,4-Dihydroxy-2-naphthoate  (cytosol)
   Genes: WP_074586993.1

31. S-adenosylmethione:2-demthylmenaquinole methyltransferase (menaquinone 8), EC 2.1.1.163
   2-Demethylmenaquinol 8 + S-Adenosyl-L-methionine => S-Adenosyl-L-homocysteine + H+ + Menaquinol 8  (cytosol)
   Genes: WP_074589528.1

32. 4-amino-2-methyl-5-phosphomethylpyrimidine synthetase
   5-amino-1-(5-phospho-D-ribosyl)imidazole + H2O + Nicotinamide adenine dinucleotide => 4-Amino-2-methyl-5-phosphomethylpyrimidine + 2 Formate + 3 H+ + Nicotinamide adenine dinucleotide - reduced  (cytosol)
   Genes: WP_074590126.1

33. Phosphomethylpyrimidine kinase, EC 2.7.4.7
   4-Amino-2-methyl-5-phosphomethylpyrimidine + ATP => 2-Methyl-4-amino-5-hydroxymethylpyrimidine diphosphate + ADP  (cytosol)
   Genes: WP_074591405.1

34. Aspartate 1-decarboxylase, EC 4.1.1.15
   L-Aspartate + H+ => Beta-Alanine + CO2  (cytosol)
   Genes: WP_074587346.1 or WP_084110891.1

35. Pantothenate synthase, EC 6.3.2.1
   Beta-Alanine + ATP + (R)-Pantoate => AMP + H+ + (R)-Pantothenate + Diphosphate  (cytosol)
   Genes: WP_074588734.1

36. Pantothenate kinase, EC 2.7.1.33
   ATP + (R)-Pantothenate => D-4'-Phosphopantothenate + ADP + H+  (cytosol)
   Genes: WP_074587740.1

37. Phosphopantothenate-cysteine ligase, EC 6.3.2.5
   D-4'-Phosphopantothenate + CTP + L-Cysteine => N-((R)-4-Phosphopantothenoyl)-L-cysteine + CMP + H+ + Diphosphate  (cytosol)
   Genes: WP_074591498.1

38. Phosphopantothenoylcysteine decarboxylase, EC 4.1.1.36
   N-((R)-4-Phosphopantothenoyl)-L-cysteine + H+ => CO2 + Pantetheine 4'-phosphate  (cytosol)
   Genes: WP_074591498.1

39. Pantetheine-phosphate adenylyltransferase, EC 2.7.7.3
   ATP + H+ + Pantetheine 4'-phosphate => Dephospho-CoA + Diphosphate  (cytosol)
   Genes: WP_074590099.1

40. Dephospho-CoA kinase, EC 2.7.1.24
   ATP + Dephospho-CoA => ADP + Coenzyme A + H+  (cytosol)
   Genes: WP_074589662.1

41. L-aspartate oxidase
   L-Aspartate + Ubiquinone-8 => H+ + Iminoaspartate + Ubiquinol-8  (cytosol)
   Genes: WP_074589962.1

42. L-aspartate oxidase, EC 1.5.99
   L-Aspartate + Fumarate => H+ + Iminoaspartate + Succinate  (cytosol)
   Genes: WP_074589962.1

43. L-aspartate oxidase, EC 1.4.3.16
   L-Aspartate + O2 => H+ + Hydrogen peroxide + Iminoaspartate  (cytosol)
   Genes: WP_074589962.1

44. Biotin synthase (ala-L producing)
   L-Cysteine + Dethiobiotin => L-Alanine + Biotin + 2 H+  (cytosol)
   Genes: WP_074586172.1

45. Biotin synthase, EC 2.8.1.6
   Dethiobiotin + 2 Sulfur <=> Biotin + Hydrogen sulfide  (cytosol)
   Genes: WP_074586172.1

46. 3,4-Dihydroxy-2-butanone-4-phosphate synthase, EC 4.1.99.12
   D-Ribulose 5-phosphate => 3,4-dihydroxy-2-butanone 4-phosphate + Formate + H+  (cytosol)
   Genes: WP_074587628.1

47. Riboflavin synthase, EC 2.5.1.78
   4-(1-D-Ribitylamino)-5-aminouracil + 3,4-dihydroxy-2-butanone 4-phosphate => 6,7-Dimethyl-8-(1-D-ribityl)lumazine + 2 H2O + Phosphate  (cytosol)
   Genes: WP_074587624.1 and WP_074587629.1

48. Riboflavin synthase, EC 2.5.1.9
   2 6,7-Dimethyl-8-(1-D-ribityl)lumazine => 4-(1-D-Ribitylamino)-5-aminouracil + Riboflavin  (cytosol)
   Genes: WP_074587624.1 and WP_074587629.1

49. Riboflavin kinase, EC 2.7.1.26
   ATP + Riboflavin => ADP + FMN + H+  (cytosol)
   Genes: WP_074589162.1 or WP_074590939.1

50. FMN adenylyltransferase, EC 2.7.7.2
   ATP + FMN + H+ => Flavin adenine dinucleotide oxidized + Diphosphate  (cytosol)
   Genes: WP_074589162.1

51. FMN reductase, EC 1.5.1.42
   FMN + H+ + Nicotinamide adenine dinucleotide - reduced => Reduced FMN + Nicotinamide adenine dinucleotide  (cytosol)
   Genes: WP_074586176.1 or WP_074591586.1

52. FMN reductase, EC 1.5.1.39
   FMN + H+ + Nicotinamide adenine dinucleotide phosphate - reduced => Reduced FMN + Nicotinamide adenine dinucleotide phosphate  (cytosol)
   Genes: WP_074591586.1

53. Erythrose 4-phosphate dehydrogenase, EC 1.2.1.72
   D-Erythrose 4-phosphate + H2O + Nicotinamide adenine dinucleotide <=> 4-Phospho-D-erythronate + 2 H+ + Nicotinamide adenine dinucleotide - reduced  (cytosol)

54. Erythronate 4-phosphate (4per) dehydrogenase, EC 1.1.1.290
   4-Phospho-D-erythronate + Nicotinamide adenine dinucleotide <=> H+ + Nicotinamide adenine dinucleotide - reduced + 2-Oxo-3-hydroxy-4-phosphobutanoate  (cytosol)
   Genes: WP_074587275.1

55. O-Phospho-4-hydroxy-L-threonine:2-oxoglutarate aminotransferase, EC 2.6.1.52
   L-Glutamate + 2-Oxo-3-hydroxy-4-phosphobutanoate <=> 2-Oxoglutarate + O-Phospho-4-hydroxy-L-threonine  (cytosol)
   Genes: WP_074586018.1

56. 4-Hydroxy-L-threonine synthase, EC 4.2.3.1
   H2O + O-Phospho-4-hydroxy-L-threonine => 4-Hydroxy-L-threonine + Phosphate  (cytosol)
   Genes: WP_074589869.1

57. 4-Hydroxy-L-threonine kinase, EC 2.7.1
   4-Hydroxy-L-threonine + ATP => ADP + H+ + O-Phospho-4-hydroxy-L-threonine  (cytosol)

58. FAD reductase, EC 1.5.1.45
   Flavin adenine dinucleotide oxidized + H+ + Nicotinamide adenine dinucleotide - reduced => Flavin adenine dinucleotide reduced + Nicotinamide adenine dinucleotide  (cytosol)
   Genes: WP_074586879.1

59. Glutathione oxidoreductase, EC 1.8.1.7
   Oxidized glutathione + H+ + Nicotinamide adenine dinucleotide phosphate - reduced <=> 2 Reduced glutathione + Nicotinamide adenine dinucleotide phosphate  (cytosol)

60. Glutathione hydralase (periplasmic), EC 3.4.19, 3.4.19.13
   Reduced glutathione + H2O => Cys-Gly + L-Glutamate  (periplasm)
   Genes: WP_074589701.1

61. GTP cyclohydrolase I, EC 3.5.4.16
   GTP + H2O => 2-Amino-4-hydroxy-6-(erythro-1,2,3-trihydroxypropyl)dihydropteridine triphosphate + Formate + H+  (cytosol)
   Genes: WP_074588720.1

62. Dihydroneopterin triphosphate pyrophosphatase, EC 3.6.1.67
   2-Amino-4-hydroxy-6-(erythro-1,2,3-trihydroxypropyl)dihydropteridine triphosphate + H2O => Dihydroneopterin monophosphate + H+ + Diphosphate  (cytosol)
   Genes: WP_074586370.1 or WP_074590393.1 or WP_074590436.1 or WP_074590632.1 or WP_084111027.1

63. Dihydroneopterin monophosphate dephosphorylase, EC 3.6.1.-
   Dihydroneopterin monophosphate + H2O => Dihydroneopterin + Phosphate  (cytosol)
   Genes: WP_074590393.1 or WP_074590443.1 or WP_084111027.1

64. Dihydroneopterin aldolase reversible, EC 4.1.2.25
   Dihydroneopterin <=> 6-hydroxymethyl dihydropterin + Glycolaldehyde  (cytosol)
   Genes: WP_074588723.1

65. 6-hydroxymethyl-dihydropterin pyrophosphokinase, EC 2.7.6.3
   6-hydroxymethyl dihydropterin + ATP => 6-hydroxymethyl-dihydropterin pyrophosphate + AMP + H+  (cytosol)
   Genes: WP_074588725.1

66. GTP cyclohydrolase II (25drapp), EC 3.5.4.25
   GTP + 3 H2O => 2,5-Diamino-6-(ribosylamino)-4-(3H)-pyrimidinone 5'-phosphate + Formate + 2 H+ + Diphosphate  (cytosol)
   Genes: WP_074587628.1

67. Diaminohydroxyphosphoribosylaminopryrimidine deaminase (25drapp), EC 3.5.4.26
   2,5-Diamino-6-(ribosylamino)-4-(3H)-pyrimidinone 5'-phosphate + H+ + H2O => 5-Amino-6-(5'-phosphoribosylamino)uracil + Ammonium  (cytosol)
   Genes: WP_074587622.1

68. 5-amino-6-(5-phosphoribosylamino)uracil reductase, EC 1.1.1.193
   5-Amino-6-(5'-phosphoribosylamino)uracil + H+ + Nicotinamide adenine dinucleotide phosphate - reduced => 5-Amino-6-(5'-phosphoribitylamino)uracil + Nicotinamide adenine dinucleotide phosphate  (cytosol)

69. Pyrimidine phosphatase, EC 3.1.3.-
   5-Amino-6-(5'-phosphoribitylamino)uracil + H2O => 4-(1-D-Ribitylamino)-5-aminouracil + Phosphate  (cytosol)

70. GTP diphosphokinase, EC 2.7.6.5
   ATP + GTP => AMP + Guanosine 3'-diphosphate 5'-triphosphate + H+  (cytosol)
   Genes: WP_074590871.1

71. Guanosine 3'-diphosphate 5'-triphosphate 3'-diphosphatase, EC 3.1.7.2
   Guanosine 3'-diphosphate 5'-triphosphate + H2O => GTP + Diphosphate  (cytosol)
   Genes: WP_074586621.1

72. Guanosine-5'-triphosphate,3'-diphosphate diphosphatase, EC 3.6.1.40
   Guanosine 3'-diphosphate 5'-triphosphate + H2O => H+ + Phosphate + Guanosine 3',5'-bis(diphosphate)  (cytosol)
   Genes: WP_074586329.1

73. Guanosine-3',5'-bis(diphosphate) 3'-diphosphatase, EC 3.1.7.2
   H2O + Guanosine 3',5'-bis(diphosphate) => GDP + Diphosphate  (cytosol)
   Genes: WP_074586621.1

74. Hydroxymethylpyrimidine kinase (ATP), EC 2.7.1.49
   4-Amino-5-hydroxymethyl-2-methylpyrimidine + ATP => 4-Amino-2-methyl-5-phosphomethylpyrimidine + ADP + H+  (cytosol)
   Genes: WP_074591405.1

75. Isochorismate synthase, EC 5.4.4.2
   Chorismate <=> Isochorismate  (cytosol)
   Genes: WP_074587111.1

76. Isochorismatase, EC 3.3.2.1
   H2O + Isochorismate => 2,3-Dihydro-2,3-dihydroxybenzoate + Pyruvate  (cytosol)

77. 2,3-dihydro-2,3-dihydroxybenzoate dehydrogenase, EC 1.3.1.28
   2,3-Dihydro-2,3-dihydroxybenzoate + Nicotinamide adenine dinucleotide <=> 2,3-Dihydroxybenzoate + H+ + Nicotinamide adenine dinucleotide - reduced  (cytosol)
   Genes: WP_074587270.1 or WP_074587955.1

78. 2,3-dihydroxybenzoate adenylate synthase, EC 2.7.7.58
   2,3-Dihydroxybenzoate + ATP => (2,3-Dihydroxybenzoyl)adenylate + Diphosphate  (cytosol)

79. Enterochelin synthase
   3 (2,3-Dihydroxybenzoyl)adenylate + 3 L-seryl-AMP => 6 AMP + Enterochelin + 9 H+  (cytosol)
   Genes: WP_074588754.1

80. 3-methyl-2-oxobutanoate hydroxymethyltransferase, EC 2.1.2.11
   3-Methyl-2-oxobutanoate + H2O + 5,10-Methylenetetrahydrofolate => 2-Dehydropantoate + 5,6,7,8-Tetrahydrofolate  (cytosol)
   Genes: WP_074590576.1

81. 2-dehydropantoate 2-reductase, EC 1.1.1.169
   2-Dehydropantoate + H+ + Nicotinamide adenine dinucleotide phosphate - reduced => Nicotinamide adenine dinucleotide phosphate + (R)-Pantoate  (cytosol)
   Genes: WP_074590031.1

82. NAD diphosphatase, EC 3.6.1.9
   H2O + Nicotinamide adenine dinucleotide => AMP + 2 H+ + NMN  (cytosol)
   Genes: WP_074586520.1 or WP_074588241.1

83. Nicotinamide-nucleotide adenylyltransferase, EC 2.7.7.18
   ATP + H+ + NMN => Nicotinamide adenine dinucleotide + Diphosphate  (cytosol)
   Genes: WP_084110959.1

84. NAD kinase, EC 2.7.1.23
   ATP + Nicotinamide adenine dinucleotide => ADP + H+ + Nicotinamide adenine dinucleotide phosphate  (cytosol)
   Genes: WP_074590430.1

85. NAD nucleosidase, EC 3.5.1.-
   H2O + Nicotinamide adenine dinucleotide => ADPribose + H+ + Nicotinamide  (cytosol)

86. Nicotinamidase, EC 3.5.1.19
   H2O + Nicotinamide => Nicotinate + Ammonium  (cytosol)
   Genes: WP_074589922.1

87. NAD synthase (nh3), EC 6.3.1.5
   ATP + Deamino-NAD+ + Ammonium => AMP + H+ + Nicotinamide adenine dinucleotide + Diphosphate  (cytosol)
   Genes: WP_074589313.1

88. (L-seryl)adenylate synthase
   ATP + H+ + L-Serine <=> Diphosphate + L-seryl-AMP  (cytosol)
   Genes: WP_074589252.1

89. Coproporphyrinogen oxidase (O2 required), EC 1.3.3.3
   Coproporphyrinogen III + 2 H+ + O2 => 2 CO2 + 2 H2O + Protoporphyrinogen IX  (cytosol)
   Genes: WP_074591056.1

90. Protoporphyrinogen oxidase (aerobic), EC 1.3.3.4
   1.5 O2 + Protoporphyrinogen IX => 3 H2O + Protoporphyrin  (cytosol)
   Genes: WP_074588260.1

91. Ferrochelatase, EC 4.99.1.1
   Fe2+ + Protoporphyrin => 2 H+ + Protoheme  (cytosol)
   Genes: WP_074588257.1

92. Glutamate-1-semialdehyde aminotransferase, EC 5.4.3.8
   L-Glutamate 1-semialdehyde <=> 5-Amino-4-oxopentanoate  (cytosol)
   Genes: WP_074588252.1 or WP_084110800.1

93. Porphobilinogen synthase, EC 4.2.1.24
   2 5-Amino-4-oxopentanoate => H+ + 2 H2O + Porphobilinogen  (cytosol)
   Genes: WP_074588255.1

94. Hydroxymethylbilane synthase, EC 4.3.1.8
   H2O + 4 Porphobilinogen => Hydroxymethylbilane + 4 Ammonium  (cytosol)
   Genes: WP_074588256.1

95. Uroporphyrinogen-III synthase, EC 4.2.1.75
   Hydroxymethylbilane => H2O + Uroporphyrinogen III  (cytosol)
   Genes: WP_074586649.1 or WP_084110977.1

96. Uroporphyrinogen methyltransferase, EC 2.1.1.107
   2 S-Adenosyl-L-methionine + Uroporphyrinogen III => 2 S-Adenosyl-L-homocysteine + Dihydrosirohydrochlorin + H+  (cytosol)
   Genes: WP_074591427.1

97. Sirohydrochlorin dehydrogenase (NAD), EC 1.3.1.76
   Dihydrosirohydrochlorin + Nicotinamide adenine dinucleotide => H+ + Nicotinamide adenine dinucleotide - reduced + Sirohydrochlorin  (cytosol)
   Genes: WP_074591427.1

98. Sirohydrochlorin ferrochelatase, EC 4.99.1.4
   Fe2+ + Sirohydrochlorin => 3 H+ + Siroheme  (cytosol)
   Genes: WP_074591427.1

99. SHCHD3
   Dihydrosirohydrochlorin + Nicotinamide adenine dinucleotide => H+ + Nicotinamide adenine dinucleotide - reduced + Sirohydrochlorin 2  (cytosol)
   Genes: WP_074591427.1

100. Uroporphyrinogen decarboxylase (uroporphyrinogen III), EC 4.1.1.37
   4 H+ + Uroporphyrinogen III => 4 CO2 + Coproporphyrinogen III  (cytosol)
   Genes: WP_074588261.1

101. Glutamyl-tRNA reductase, EC 1.2.1.70
   L-Glutamyl-tRNA(Glu) + H+ + Nicotinamide adenine dinucleotide phosphate - reduced => L-Glutamate 1-semialdehyde + Nicotinamide adenine dinucleotide phosphate + TRNA (Glu)  (cytosol)
   Genes: WP_074588262.1

102. Glutamyl-tRNA synthetase, EC 6.1.1.24
   ATP + L-Glutamate + TRNA (Glu) => AMP + L-Glutamyl-tRNA(Glu) + Diphosphate  (cytosol)
   Genes: WP_074591108.1

103. Hypothetical enyme, EC 3.1.3.74
   H2O + Pyridoxamine 5'-phosphate => Phosphate + Pyridoxamine  (cytosol)
   Genes: WP_074590711.1

104. Pyridoxamine kinase, EC 2.7.1.35
   ATP + Pyridoxamine => ADP + H+ + Pyridoxamine 5'-phosphate  (cytosol)